MapMan bin: Cell cycle organisation > mitosis and meiosis > chromosome segregation > microtubule destabilizing motor protein (Kinesin-13)
Species: Elaeis guineensis
Database: MapMan bin assignment (PLAZA 5.0)
Identifier: 13.3.2.4
Parent bin: Cell cycle organisation > mitosis and meiosis > chromosome segregation

Genes assigned to this bin (5):
p5.00_sc00018_p0040 p5.00_sc00059_p0125 p5.00_sc00025_p0016 p5.00_sc00009_p0041 p5.00_sc00184_p0030
